# Oxidative phosphorylation - Planococcus shixiaomingii
KEGG pathway pshx00190
Organism: Planococcus shixiaomingii (Prokaryotes > Bacteria > Bacilli > Planococcus)
Projected from a reference pathway through KEGG orthologs, so not all of it need apply to this organism.
Only part of this genome's gene assignments is listed here.
Class: Metabolism > Energy metabolism

Reactions:
Succinate + Quinone => Fumarate + Hydroquinone. Quinone + Succinate <=> Hydroquinone + Fumarate (R02164, EC 1.3.5.1). Catalysed by succinate dehydrogenase flavoprotein subunit: sdhA (QWY21_07670); succinate dehydrogenase iron-sulfur subunit: sdhB (QWY21_07675).

Other genes on the map:
QWY21_05245: cytochrome ubiquinol oxidase subunit I [K00425; EC 7.1.1.7]
QWY21_05250: cytochrome d ubiquinol oxidase subunit II [K00426; EC 7.1.1.7]
QWY21_00170: RNA degradosome polyphosphate kinase [K00937; EC 2.7.4.1]
atpB (QWY21_15565): F-type H+-transporting ATPase subunit a [K02108]
atpF (QWY21_15555): F-type H+-transporting ATPase subunit b [K02109]
atpE (QWY21_15560): F-type H+-transporting ATPase subunit c [K02110]
atpA (QWY21_15545): (GenBank) F0F1 ATP synthase subunit alpha [K02111; EC 7.1.2.2, 7.2.2.1]
atpD (QWY21_15535): (GenBank) F0F1 ATP synthase subunit beta [K02112; EC 7.1.2.2, 7.2.2.1]
QWY21_15550: F0F1 ATP synthase subunit delta [K02113]
atpG (QWY21_15540): F-type H+-transporting ATPase subunit gamma [K02115]
cyoE (QWY21_13260): (GenBank) heme o synthase [K02257; EC 2.5.1.141]
QWY21_13265: heme A synthase [K02259; EC 1.17.99.9]
ctaD (QWY21_13250): (GenBank) cytochrome c oxidase subunit I [K02274; EC 7.1.1.9]
QWY21_18420: b(o/a)3-type cytochrome-c oxidase subunit 1 [K02274; EC 7.1.1.9]
coxB (QWY21_13255): (GenBank) cytochrome c oxidase subunit II [K02275; EC 7.1.1.9]
QWY21_18425: cytochrome c oxidase subunit II [K02275; EC 7.1.1.9]
QWY21_13245: cytochrome (ubi)quinol oxidase subunit III [K02276; EC 7.1.1.9]
QWY21_13240: cytochrome C oxidase subunit IV family protein [K02277; EC 7.1.1.9]
QWY21_06630: NAD(P)/FAD-dependent oxidoreductase [K03885; EC 1.6.5.9]
QWY21_11240: FAD-dependent oxidoreductase [K03885; EC 1.6.5.9]
QWY21_11850: ubiquinol-cytochrome c reductase iron-sulfur subunit [K03886; EC 7.1.1.8]
QWY21_11845: cytochrome b6 [K03887; EC 7.1.1.8]
QWY21_11840: c-type cytochrome [K03888; EC 7.1.1.8]
ppaX (QWY21_06100): (GenBank) pyrophosphatase PpaX [K06019; EC 3.6.1.1]
QWY21_02485: manganese-dependent inorganic pyrophosphatase [K15986; EC 3.6.1.1]

Modules complete in this genome:
Cytochrome bc1 complex respiratory unit (M00151)
Cytochrome c oxidase, prokaryotes (M00155)
F-type ATPase, prokaryotes and chloroplasts (M00157)
